# Glycolysis / Gluconeogenesis - Homarus americanus (American lobster)
KEGG pathway hame00010
Organism: Homarus americanus (American lobster) (Eukaryotes > Animals > other Arthropods > Crustaceans)
Derived from the reference map by orthology, which does not show that the pathway is active here.
Class: Metabolism > Carbohydrate metabolism

Glycolysis is the process of converting glucose into pyruvate and generating small amounts of ATP (energy) and NADH (reducing power). It is a central pathway that produces important precursor metabolites: six-carbon compounds of glucose-6P and fructose-6P and three-carbon compounds of glycerone-P, glyceraldehyde-3P, glycerate-3P, phosphoenolpyruvate, and pyruvate. Acetyl-CoA, another important precursor metabolite, is produced by oxidative decarboxylation of pyruvate. When the enzyme genes of this pathway are examined in completely sequenced genomes, the reaction steps of three-carbon compounds from glycerone-P to pyruvate form a conserved core module, which is found in almost all organisms and which sometimes contains operon structures in bacterial genomes. Gluconeogenesis is a synthesis pathway of glucose from noncarbohydrate precursors. It is essentially a reversal of glycolysis with minor variations of alternative paths.

Glycolysis (Embden-Meyerhof pathway), glucose => pyruvate (module M00001, complete in this genome)
1. alpha-D-Glucose => alpha-D-Glucose 6-phosphate. ATP + alpha-D-Glucose <=> ADP + alpha-D-Glucose 6-phosphate (R01786, EC 2.7.1.1). Catalysed by hexokinase: 121858699, Hex-A (121859499). Alternatively: alpha-D-Glucose + ADP <=> alpha-D-Glucose 6-phosphate + AMP (R09085, EC 2.7.1.147). Catalysed by ADP-dependent glucokinase: 121864507.
2. alpha-D-Glucose 6-phosphate <=> D-Fructose 6-phosphate (R13199, EC 5.3.1.9). Catalysed by glucose-6-phosphate isomerase: Pgi (121859732), 121864133.
3. D-Fructose 6-phosphate => D-Fructose 1,6-bisphosphate. ATP + D-Fructose 6-phosphate <=> ADP + D-Fructose 1,6-bisphosphate (R00756, EC 2.7.1.11). Catalysed by 6-phosphofructokinase 1: Pfk (121872551).
4. D-Fructose 1,6-bisphosphate <=> Glycerone phosphate + D-Glyceraldehyde 3-phosphate (R01068, EC 4.1.2.13). Catalysed by fructose-bisphosphate aldolase, class I: Ald1 (121872889).
5. Glycerone phosphate <=> D-Glyceraldehyde 3-phosphate. D-Glyceraldehyde 3-phosphate <=> Glycerone phosphate (R01015, EC 5.3.1.1). Catalysed by triosephosphate isomerase (TIM): 121859974, 121859982, 121868499, 121868577, 121868586.
6. D-Glyceraldehyde 3-phosphate <=> 3-Phospho-D-glyceroyl phosphate. D-Glyceraldehyde 3-phosphate + Orthophosphate + NAD+ <=> 3-Phospho-D-glyceroyl phosphate + NADH + H+ (R01061, EC 1.2.1.12). Catalysed by glyceraldehyde 3-phosphate dehydrogenase (phosphorylating): 121859928.
7. 3-Phospho-D-glyceroyl phosphate <=> 3-Phospho-D-glycerate. ATP + 3-Phospho-D-glycerate <=> ADP + 3-Phospho-D-glyceroyl phosphate (R01512, EC 2.7.2.3). Catalysed by phosphoglycerate kinase: Pgk (121867261).
8. 3-Phospho-D-glycerate <=> 2-Phospho-D-glycerate. 2-Phospho-D-glycerate <=> 3-Phospho-D-glycerate (R01518, EC 5.4.2.11). Catalysed by 2,3-bisphosphoglycerate-dependent phosphoglycerate mutase: 121860616.
9. 2-Phospho-D-glycerate <=> Phosphoenolpyruvate. 2-Phospho-D-glycerate <=> Phosphoenolpyruvate + H2O (R00658, EC 4.2.1.11). Catalysed by enolase 1/2/3: Eno (121863245).
10. Phosphoenolpyruvate => Pyruvate. ATP + Pyruvate <=> ADP + Phosphoenolpyruvate (R00200, EC 2.7.1.40). Catalysed by pyruvate kinase: 121871265.

Gluconeogenesis, oxaloacetate => fructose-6P (module M00003, complete in this genome)
1. Oxaloacetate => Phosphoenolpyruvate. GTP + Oxaloacetate <=> GDP + Phosphoenolpyruvate + CO2 (R00431, EC 4.1.1.32). Catalysed by phosphoenolpyruvate carboxykinase (GTP): 121879005, 121879006, 121879007. Alternatively: ITP + Oxaloacetate <=> IDP + Phosphoenolpyruvate + CO2 (R00726, EC 4.1.1.32). Catalysed by phosphoenolpyruvate carboxykinase (GTP): 121879005, 121879006, 121879007.
2. Phosphoenolpyruvate <=> 2-Phospho-D-glycerate. Reaction R00658 (Eno), as in step 9 of module M00001.
3. 2-Phospho-D-glycerate <=> 3-Phospho-D-glycerate. Reaction R01518 (121860616), as in step 8 of module M00001.
4. 3-Phospho-D-glycerate <=> 3-Phospho-D-glyceroyl phosphate. Reaction R01512 (Pgk), as in step 7 of module M00001.
5. 3-Phospho-D-glyceroyl phosphate <=> D-Glyceraldehyde 3-phosphate. Reaction R01061 (121859928), as in step 6 of module M00001.
6. D-Glyceraldehyde 3-phosphate <=> Glycerone phosphate. Reaction R01015 (121859974, 121859982, 121868499, 121868577, 121868586), as in step 5 of module M00001.
7. Glycerone phosphate + D-Glyceraldehyde 3-phosphate <=> D-Fructose 1,6-bisphosphate. Reaction R01068 (Ald1), as in step 4 of module M00001.
8. D-Fructose 1,6-bisphosphate => D-Fructose 6-phosphate. D-Fructose 1,6-bisphosphate + H2O <=> D-Fructose 6-phosphate + Orthophosphate (R00762, EC 3.1.3.11). Catalysed by fructose-1,6-bisphosphatase I: fbp (121877241).

Pyruvate oxidation, pyruvate => acetyl-CoA (module M00307, complete in this genome)
1. Pyruvate + Thiamin diphosphate => 2-(alpha-Hydroxyethyl)thiamine diphosphate. Pyruvate + Thiamin diphosphate <=> 2-(alpha-Hydroxyethyl)thiamine diphosphate + CO2 (R00014, EC 1.2.4.1). Catalysed by pyruvate dehydrogenase E1 component subunit alpha: 121866550, 121876851; pyruvate dehydrogenase E1 component subunit beta: Pdhb (121866467).
2. 2-(alpha-Hydroxyethyl)thiamine diphosphate + Enzyme N6-(lipoyl)lysine <=> [Dihydrolipoyllysine-residue acetyltransferase] S-acetyldihydrolipoyllysine + Thiamin diphosphate (R03270, EC 1.2.4.1). Catalysed by pyruvate dehydrogenase E1 component subunit alpha: 121866550, 121876851; pyruvate dehydrogenase E1 component subunit beta: Pdhb.
3. [Dihydrolipoyllysine-residue acetyltransferase] S-acetyldihydrolipoyllysine <=> Acetyl-CoA + Enzyme N6-(dihydrolipoyl)lysine. Acetyl-CoA + Enzyme N6-(dihydrolipoyl)lysine <=> CoA + [Dihydrolipoyllysine-residue acetyltransferase] S-acetyldihydrolipoyllysine (R02569, EC 2.3.1.12). Catalysed by pyruvate dehydrogenase E2 component (dihydrolipoyllysine-residue acetyltransferase): muc (121876707).
* Alternative to steps 1-3: Pyruvate => Acetyl-CoA. Pyruvate + CoA + NAD+ <=> Acetyl-CoA + CO2 + NADH + H+ (R00209, EC 1.2.1.104). Catalysed by pyruvate dehydrogenase E1 component subunit alpha: 121866550, 121876851; pyruvate dehydrogenase E1 component subunit beta: Pdhb; dihydrolipoyl dehydrogenase: 121858271; pyruvate dehydrogenase E2 component (dihydrolipoyllysine-residue acetyltransferase): muc.
4. Enzyme N6-(dihydrolipoyl)lysine <=> Enzyme N6-(lipoyl)lysine. Enzyme N6-(dihydrolipoyl)lysine + NAD+ <=> Enzyme N6-(lipoyl)lysine + NADH + H+ (R07618, EC 1.8.1.4). Catalysed by dihydrolipoyl dehydrogenase: 121858271.

Further reactions
* alpha-D-Glucose <=> beta-D-Glucose (R01602, EC 5.1.3.3). Catalysed by aldose 1-epimerase: 121865465.
* beta-D-Glucose => beta-D-Glucose 6-phosphate. ATP + beta-D-Glucose <=> ADP + beta-D-Glucose 6-phosphate (R01600, EC 2.7.1.1). Catalysed by hexokinase: 121858699, Hex-A.
* beta-D-Glucose <=> beta-D-Glucose 6-phosphate. beta-D-Glucose + ADP <=> beta-D-Glucose 6-phosphate + AMP (R09086, EC 2.7.1.147). Catalysed by ADP-dependent glucokinase: 121864507.
* alpha-D-Glucose 6-phosphate => alpha-D-Glucose. alpha-D-Glucose 6-phosphate + H2O <=> alpha-D-Glucose + Orthophosphate (R01788, EC 3.1.3.9). Catalysed by glucose-6-phosphatase: 121862852, 121873555.
* alpha-D-Glucose 6-phosphate <=> beta-D-Glucose 6-phosphate (R02739, EC 5.1.3.15, 5.3.1.9). Catalysed by glucose-6-phosphate 1-epimerase: 121877413; glucose-6-phosphate isomerase: Pgi, 121864133.
* alpha-D-Glucose 6-phosphate <=> beta-D-Fructose 6-phosphate (R02740, EC 5.3.1.9). Catalysed by glucose-6-phosphate isomerase: Pgi, 121864133.
* 2,3-Bisphospho-D-glycerate => 2-Phospho-D-glycerate. 2,3-Bisphospho-D-glycerate + H2O <=> 2-Phospho-D-glycerate + Orthophosphate (R09532, EC 3.1.3.80). Catalysed by multiple inositol-polyphosphate phosphatase / 2,3-bisphosphoglycerate 3-phosphatase: 121855797, 121865065.
* Acetate => Acetyl-CoA. ATP + Acetate + CoA <=> AMP + Diphosphate + Acetyl-CoA (R00235, EC 6.2.1.1). Catalysed by acetyl-CoA synthetase: AcCoAS (121860033), 121875140.
* Acetaldehyde <=> Acetate. Acetaldehyde + NAD+ + H2O <=> Acetate + NADH + H+ (R00710, EC 1.2.1.3). Catalysed by aldehyde dehydrogenase (NAD+): Aldh (121854354), 121860149, 121879708; aldehyde dehydrogenase family 9 member A1: 121858672; aldehyde dehydrogenase family 7 member A1: Aldh7A1 (121880028).
* Acetaldehyde <=> Acetate. Acetaldehyde + NADP+ + H2O <=> Acetate + NADPH + H+ (R00711, EC 1.2.1.5). Catalysed by aldehyde dehydrogenase (NAD(P)+): 121856271, 121866100.
* (S)-Lactate <=> Pyruvate. (S)-Lactate + NAD+ <=> Pyruvate + NADH + H+ (R00703, EC 1.1.1.27). Catalysed by L-lactate dehydrogenase: 121869160.
* Ethanol <=> Acetaldehyde. Ethanol + NADP+ <=> Acetaldehyde + NADPH + H+ (R00746, EC 1.1.1.2). Catalysed by alcohol dehydrogenase (NADP+): 121858559, 121869781, 121879740.
* Ethanol <=> Acetaldehyde. Ethanol + NAD+ <=> Acetaldehyde + NADH + H+ (R00754, EC 1.1.1.1). Catalysed by S-(hydroxymethyl)glutathione dehydrogenase / alcohol dehydrogenase: Fdh (121857888).
* D-Glucose 1-phosphate <=> alpha-D-Glucose 6-phosphate (R00959, EC 5.4.2.2). Catalysed by phosphoglucomutase: Pgm1 (121876585); phosphoglucomutase / phosphopentomutase: Pgm2a (121859262).

Other genes on the map
* 121864255: pyruvate dehydrogenase protein X component, mitochondrial-like [K13997]

Compounds on the reference map, across all species
Pyruvate; Acetyl-CoA; D-Glucose; Acetate; Oxaloacetate; Thiamin diphosphate; Phosphoenolpyruvate; Acetaldehyde; D-Fructose 6-phosphate; D-Glucose 1-phosphate; Glycerone phosphate; D-Glyceraldehyde 3-phosphate; (S)-Lactate; 3-Phospho-D-glycerate; beta-D-Glucose; 3-Phospho-D-glyceroyl phosphate; alpha-D-Glucose; D-Fructose 1,6-bisphosphate; Ethanol; 2-Phospho-D-glycerate; alpha-D-Glucose 6-phosphate; 2,3-Bisphospho-D-glycerate; beta-D-Glucose 6-phosphate; Salicin; 2-(alpha-Hydroxyethyl)thiamine diphosphate; Arbutin; Arbutin 6-phosphate; Salicin 6-phosphate; Enzyme N6-(lipoyl)lysine; Enzyme N6-(dihydrolipoyl)lysine; [Dihydrolipoyllysine-residue acetyltransferase] S-acetyldihydrolipoyllysine

Modules complete in this genome
* Glycolysis, core module involving three-carbon compounds (M00002)
* Gluconeogenesis, oxaloacetate => fructose-6P (M00003)
* Glycolysis (Embden-Meyerhof pathway), glucose => pyruvate (M00001)
* Pyruvate oxidation, pyruvate => acetyl-CoA (M00307)

Related pathways
* Citrate cycle (TCA cycle); Pentose phosphate pathway; Starch and sucrose metabolism; Pyruvate metabolism; Propanoate metabolism
